Organism: Zea mays
Source: MapMan bin assignment (PLAZA 5.0)

Genes assigned to this bin (1):
- LOC100194033 (adenosine/AMP deaminase family protein)

MapMan bin: RNA processing > RNA modification > mRNA methylation > N6-methylated AMP degradation > N6-methylated-AMP deaminase (MAPDA/ADAL)
Identifier: 16.5.8.4.1
Parent bin: RNA processing > RNA modification > mRNA methylation > N6-methylated AMP degradation
